A KEGG organism pathway
Organism: Yersinia aleksiciae (Prokaryotes > Bacteria > Enterobacteria > Yersinia)
Genes are placed on KEGG's reference pathway by orthology. The organism may not use every step.

[Reaction sequence 1 (genes listed for only part of it)]
1) Pyruvate => (R)-2-Methylmalate. Reaction R07399. No gene is listed for this step.
2) (R)-2-Methylmalate <=> 2-Methylmaleate. (R)-2-Methylmalate <=> 2-Methylmaleate + H2O (R03896, EC 4.2.1.35). Catalysed by 3-isopropylmalate/(R)-2-methylmalate dehydratase large subunit: ACZ76_12380; 3-isopropylmalate/(R)-2-methylmalate dehydratase small subunit: leuD (ACZ76_12375).
3) 2-Methylmaleate <=> D-erythro-3-Methylmalate. 2-Methylmaleate + H2O <=> D-erythro-3-Methylmalate (R03898, EC 4.2.1.35). Catalysed by 3-isopropylmalate/(R)-2-methylmalate dehydratase large subunit: ACZ76_12380; 3-isopropylmalate/(R)-2-methylmalate dehydratase small subunit: leuD.
4) D-erythro-3-Methylmalate <=> 2-Oxobutanoate. 2-Oxobutanoate + CO2 + NADH + H+ <=> D-erythro-3-Methylmalate + NAD+ (R00994, EC 1.1.1.85). Catalysed by 3-isopropylmalate dehydrogenase: ACZ76_12385.

[Further reactions]
- Pyruvate => (S)-2-Acetolactate. (S)-2-Acetolactate + CO2 <=> 2 Pyruvate (R00226, EC 2.2.1.6). Catalysed by acetolactate synthase I/II/III large subunit: ACZ76_09920, ACZ76_10900, ACZ76_12405; acetolactate synthase I/III small subunit: ilvH (ACZ76_12410); acetolactate synthase II small subunit: ilvM (ACZ76_09925).
- Itaconate <=> Itaconyl-CoA. ATP + Itaconate + CoA <=> ADP + Orthophosphate + Itaconyl-CoA (R02404, EC 6.2.1.5). Catalysed by succinyl-CoA synthetase alpha subunit: ACZ76_15255; succinyl-CoA synthetase beta subunit: sucC (ACZ76_15250).

This pathway is C5-Branched dibasic acid metabolism - Yersinia aleksiciae.
KEGG pathway yak00660
Class: Metabolism > Carbohydrate metabolism
